Glycosylphosphatidylinositol-anchor biosynthesis in Vallicoccus soli

Class: Glycolipid biosynthesis. Proteins placed by automatic annotation (unreviewed entries).

Other members. Genes: D5H78_14235 (A0A3A3YWP5)
